Pyridoxal phosphate biosynthesis in Saprospira grandis Lewin

Genome GCF_000250635.1 (Bacteroidota); 3 of 8 orthologous groups present.

- pdxA, 4-hydroxy-L-threonine phosphate dehydrogenase PdxA (COG1995; EC 1.1.1.262): SGRA_RS10305 (WP_015692622.1, 517 aa)
  4-(phosphooxy)-L-threonine + NAD(+) = 3-amino-2-oxopropyl phosphate + CO2 + NADH
- pdxJ, Pyridoxine 5'-phosphate synthase PdxJ (COG0854; EC 2.6.99.2): SGRA_RS12915 (WP_015693170.1, 239 aa)
  3-amino-2-oxopropyl phosphate + 1-deoxy-D-xylulose 5-phosphate = pyridoxine 5'-phosphate + phosphate + 2 H2O + H(+)
- pdxH, Pyridoxine/pyridoxamine 5'-phosphate oxidase (COG0259; EC 1.4.3.5): SGRA_RS10290 (WP_015692618.1, 223 aa)
  (1) pyridoxamine 5'-phosphate + O2 + H2O = pyridoxal 5'-phosphate + H2O2 + NH4(+). (2) pyridoxine 5'-phosphate + O2 = pyridoxal 5'-phosphate + H2O2
Not found in this genome: PdxB (COG1052), dxs (COG1154), pdxK (COG2240), SNZ1 (COG0214), SNZ2 (COG0311)
